Protein homeostasis > ubiquitin-proteasome system > membrane-associated protein degradation > chloroplast-associated protein degradation (CHLORAD)
Hordeum vulgare, MapMan bin assignment (PLAZA 5.0)

Identifier: 19.2.4.3
Parent bin: Protein homeostasis > ubiquitin-proteasome system > membrane-associated protein degradation
Child terms with annotated genes: Protein homeostasis > ubiquitin-proteasome system > membrane-associated protein degradation > chloroplast-associated protein degradation (CHLORAD) > E3 ubiquitin protein ligase (SP1) (1); Protein homeostasis > ubiquitin-proteasome system > membrane-associated protein degradation > chloroplast-associated protein degradation (CHLORAD) > protein retrotranslocase (SP2) (1)

Protein homeostasis > ubiquitin-proteasome system > membrane-associated protein degradation > chloroplast-associated protein degradation (CHLORAD) > E3 ubiquitin protein ligase (SP1) (1):
- Horvu_MOREX_2H01G162200

Protein homeostasis > ubiquitin-proteasome system > membrane-associated protein degradation > chloroplast-associated protein degradation (CHLORAD) > protein retrotranslocase (SP2) (1):
Horvu_MOREX_1H01G501200
